# Vancomycin resistance - Asaia bogorensis
KEGG pathway abg01502
Organism: Asaia bogorensis (Prokaryotes > Bacteria > Alphaproteobacteria > Asaia)
The steps and any description are KEGG's general ones. This genome's genes are matched to them by orthology.
Class: Human Diseases > Drug resistance: antimicrobial

Genes:
  ddl (Asbog_01018): D-alanine--D-alanine ligase [K01921; EC 6.3.2.4]
  alr (Asbog_00195): alanine racemase [K01775; EC 5.1.1.1]
  murF (Asbog_01025): UDP-N-acetylmuramoyl-tripeptide--D-alanyl-D-alanine ligase [K01929; EC 6.3.2.10]
  mraY (Asbog_01024): phospho-N-acetylmuramoyl-pentapeptide-transferase [K01000; EC 2.7.8.13]
  murG (Asbog_01021): undecaprenyldiphospho-muramoylpentapeptide beta-N-acetylglucosaminyltransferase [K02563; EC 2.4.1.227]
